Pentose and glucuronate interconversion in Agromyces luteolus

Class: Carbohydrate metabolism. Proteins placed by automatic annotation (unreviewed entries).

Member: glucuronate isomerase (EC 5.3.1.12). Genes: uxaC (GLX25_14095, A0A7C9HVH0)
  D-glucuronate = D-fructuronate [RHEA:13049]
